EMBL GEMs Muricauda ruestringensis DSM 13258: Oxidative Phosphorylation
Organism: Muricauda ruestringensis DSM 13258
16 reactions and 19 genes.
The model file names no subsystems; reactions are grouped by the subsystem or pathway that their identifiers have in BiGG, VMH, KEGG or MetaCyc, so a group may be only a fragment of its pathway.

reaction | equation | compartment | EC | gene rule | PMID
Cytochrome c oxidase, synechocystis (2 protons) | 4 H+ [cytosol] + 0.5 O2 [periplasm] + 2 Ferrocytochrome c6 [periplasm] => 2 H+ [periplasm] + H2O [periplasm] + 2 Ferricytochrome c6 [periplasm] | several | - | WP_014033177.1 and WP_014033178.1 and WP_014033195.1 | -
Glycerol-3-phosphate dehydrogenase (ubiquinone-8) | Glycerol 3-phosphate + Ubiquinone-8 => Dihydroxyacetone phosphate + Ubiquinol-8 | cytosol | - | WP_014032486.1 | -
Glycerol-3-phosphate dehydrogenase (menaquinone-8) | Glycerol 3-phosphate + Menaquinone 8 => Dihydroxyacetone phosphate + Menaquinol 8 | cytosol | - | WP_014032486.1 | -
Glucose dehydrogenase (ubiquinone-8 as acceptor) | Ubiquinone-8 [cytosol] + D-Glucose [extracellular space] + H2O [extracellular space] => Ubiquinol-8 [cytosol] + D-Gluconate [extracellular space] + H+ [extracellular space] | several | - | WP_014032409.1 | -
Glucose dehydrogenase (ubiquinone-8 as acceptor) (periplasm) | Ubiquinone-8 [cytosol] + D-Glucose [periplasm] + H2O [periplasm] => Ubiquinol-8 [cytosol] + D-Gluconate [periplasm] + H+ [periplasm] | several | - | WP_014031573.1 or WP_014032409.1 | -
L-Lactate dehydrogenase (ubiquinone) | L-Lactate + Ubiquinone-8 => Pyruvate + Ubiquinol-8 | cytosol | 1.1.2.3 | WP_014033999.1 | -
L-Lactate dehydrogenase (menaquinone) | L-Lactate + Menaquinone 8 => Menaquinol 8 + Pyruvate | cytosol | 1.1.2.3 | WP_014033999.1 | -
NADH dehydrogenase (menaquinone-8 & 0 protons) | H+ + Menaquinone 8 + NADH => Menaquinol 8 + NAD+ | cytosol | - | WP_041801494.1 | -
NADH dehydrogenase (ubiquinone-8 ) | H+ + NADH + Ubiquinone-8 => NAD+ + Ubiquinol-8 | cytosol | - | WP_041801494.1 | -
NADPH Quinone Reductase (Ubiquinone-8) | H+ + NADPH + Ubiquinone-8 => NADP+ + Ubiquinol-8 | cytosol | - | WP_014033836.1 | -
Nitrite Reductase (NADH) | 5 H+ + 3 NADH + Nitrite => 2 H2O + 3 NAD+ + Ammonium | cytosol | 1.7.1.4 | WP_014034047.1 and WP_014034048.1 | -
QRr | H+ + NADPH + Ubiquinone => NADP+ + Ubiquinol | cytosol | - | WP_014033836.1 | -
Thioredoxin reductase (NADPH) | H+ + NADPH + Oxidized thioredoxin => NADP+ + Reduced thioredoxin | cytosol | 1.8.1.9 | WP_014031499.1 or WP_014032303.1 or WP_014033154.1 or WP_014033354.1 or WP_014033660.1 or (WP_014031499.1 and WP_014033034.1) or (WP_014031499.1 and WP_014033163.1) or (WP_014031499.1 and WP_014033465.1) | -
Dimethyl sulfoxide reductase (Demethylmenaquinol 8) | 2-Demethylmenaquinol 8 [cytosol] + Dimethyl sulfoxide [extracellular space] => 2-Demethylmenaquinone 8 [cytosol] + Dimethyl sulfide [extracellular space] + H2O [extracellular space] | several | - | - | -
Glycerol-3-phosphate dehydrogenase (demethylmenaquinone-8) | 2-Demethylmenaquinone 8 + Glycerol 3-phosphate => 2-Demethylmenaquinol 8 + Dihydroxyacetone phosphate | cytosol | 1.1.99.5 | WP_014032486.1 | -
NADH dehydrogenase (demethylmenaquinone-8 & 0 protons) | 2-Demethylmenaquinone 8 + H+ + NADH => 2-Demethylmenaquinol 8 + NAD+ | cytosol | - | WP_041801494.1 | -